Organism: Metarhizium acridum CQMa 102. Proteins placed by automatic annotation (unreviewed entries).

Member: 3-hydroxyisobutyrate dehydrogenase (EC 1.1.1.31). Genes: MAC_01431 (E9DV41)
  3-hydroxy-2-methylpropanoate + NAD(+) = 2-methyl-3-oxopropanoate + NADH + H(+) [RHEA:17681]

Pathway: L-valine degradation (amino-acid degradation) in Metarhizium acridum CQMa 102.
